# Zpz_sc03663.1.g00040.1.am.mk targets (part 13 of 15)

Organism: Zoysia pacifica
Source: PlantRegMap

Genes with the motif in their promoter, continued:
Zpz_sc00275.1.g00190.1.sm.mk, Zpz_sc02625.1.g00060.1.am.mk, Zpz_sc00322.1.g00570.1.sm.mkhc, Zpz_sc03387.1.g00030.1.am.mk, Zpz_sc00206.1.g00110.1.sm.mk, Zpz_sc00042.1.g00430.1.am.mk, Zpz_sc02780.1.g00030.1.am.mk, Zpz_sc00466.1.g00060.1.sm.mkhc, Zpz_sc03391.1.g00020.1.sm.mk, Zpz_sc00284.1.g00140.1.am.mk, Zpz_sc00298.1.g00280.1.am.mkhc, Zpz_sc03314.1.g00030.1.sm.mk, Zpz_sc01019.1.g00130.1.sm.mkhc, Zpz_sc02155.1.g00050.1.sm.mk, Zpz_sc00022.1.g00300.1.sm.mk, Zpz_sc00382.1.g00050.1.sm.mkhc, Zpz_sc00002.1.g00230.1.sm.mkhc, Zpz_sc02921.1.g00020.1.am.mk, Zpz_sc00949.1.g00070.1.am.mk, Zpz_sc04879.1.g00020.1.am.mk, Zpz_sc00327.1.g00240.1.sm.mkhc, Zpz_sc01076.1.g00110.1.sm.mkhc, Zpz_sc00511.1.g00280.1.sm.mkhc, Zpz_sc00038.1.g00230.1.am.mk, Zpz_sc01821.1.g00070.1.sm.mkhc,
Zpz_sc00091.1.g00800.1.am.mk, Zpz_sc00289.1.g00050.1.sm.mk, Zpz_sc01191.1.g00050.1.am.mk, Zpz_sc00418.1.g00310.1.sm.mk, Zpz_sc00468.1.g00060.1.am.mk, Zpz_sc00553.1.g00180.1.sm.mkhc, Zpz_sc00581.1.g00180.1.sm.mkhc, Zpz_sc00865.1.g00090.1.sm.mk, Zpz_sc01971.1.g00130.1.am.mk, Zpz_sc00584.1.g00050.1.sm.mkhc, Zpz_sc03112.1.g00070.1.am.mk, Zpz_sc00924.1.g00100.1.sm.mkhc, Zpz_sc00196.1.g00480.1.sm.mk, Zpz_sc02581.1.g00110.1.sm.mk, Zpz_sc00403.1.g00410.1.am.mkhc, Zpz_sc00124.1.g00390.1.sm.mk, Zpz_sc01488.1.g00090.1.sm.mkhc, Zpz_sc01782.1.g00140.1.am.mkhc, Zpz_sc00955.1.g00030.1.sm.mk, Zpz_sc00911.1.g00100.1.sm.mkhc, Zpz_sc00649.1.g00130.1.sm.mkhc, Zpz_sc06488.1.g00010.1.am.mk, Zpz_sc00768.1.g00110.1.am.mk, Zpz_sc01737.1.g00030.1.am.mk, Zpz_sc00945.1.g00070.1.sm.mkhc,
Zpz_sc00623.1.g00240.1.am.mk, Zpz_sc02279.1.g00010.1.am.mk, Zpz_sc00148.1.g00050.1.sm.mkhc, Zpz_sc01188.1.g00120.1.am.mk, Zpz_sc02238.1.g00040.1.sm.mkhc, Zpz_sc00777.1.g00090.1.am.mk, Zpz_sc01903.1.g00010.1.am.mk, Zpz_sc01441.1.g00120.1.sm.mkhc, Zpz_sc00155.1.g00300.1.am.mk, Zpz_sc00148.1.g00210.1.sm.mkhc, Zpz_sc00836.1.g00020.1.am.mk, Zpz_sc00060.1.g00810.1.sm.mkhc, Zpz_sc00322.1.g00370.1.am.mkhc, Zpz_sc00367.1.g00130.1.sm.mkhc, Zpz_sc02097.1.g00010.1.sm.mkhc, Zpz_sc00377.1.g00180.1.sm.mkhc, Zpz_sc03241.1.g00050.1.am.mk, Zpz_sc02563.1.g00040.1.sm.mkhc, Zpz_sc01225.1.g00030.1.sm.mk, Zpz_sc00227.1.g00540.1.sm.mk, Zpz_sc00327.1.g00180.1.sm.mkhc, Zpz_sc01951.1.g00080.1.sm.mkhc, Zpz_sc00700.1.g00100.1.sm.mk, Zpz_sc00031.1.g00670.1.am.mk, Zpz_sc01623.1.g00010.1.sm.mkhc,
Zpz_sc00006.1.g00400.1.am.mk, Zpz_sc02863.1.g00040.1.am.mk, Zpz_sc01086.1.g00050.1.sm.mkhc, Zpz_sc00084.1.g00080.1.sm.mk, Zpz_sc00921.1.g00060.1.am.mk, Zpz_sc01438.1.g00070.1.am.mk, Zpz_sc01015.1.g00020.1.sm.mk, Zpz_sc03092.1.g00010.1.am.mk, Zpz_sc05349.1.g00010.1.sm.mk, Zpz_sc00465.1.g00120.1.am.mk, Zpz_sc00357.1.g00300.1.am.mk, Zpz_sc05227.1.g00030.1.sm.mkhc, Zpz_sc00773.1.g00130.1.sm.mkhc, Zpz_sc02228.1.g00040.1.sm.mkhc, Zpz_sc04588.1.g00020.1.am.mkhc, Zpz_sc02744.1.g00040.1.sm.mk, Zpz_sc00445.1.g00130.1.am.mk, Zpz_sc00782.1.g00230.1.am.mk, Zpz_sc07153.1.g00010.1.am.mk, Zpz_sc00313.1.g00190.1.am.mk, Zpz_sc00445.1.g00370.1.am.mk, Zpz_sc02717.1.g00130.1.am.mk, Zpz_sc00687.1.g00280.1.sm.mkhc, Zpz_sc00509.1.g00160.1.sm.mkhc, Zpz_sc02791.1.g00020.1.sm.mk,
Zpz_sc00037.1.g00240.1.am.mk, Zpz_sc01176.1.g00220.1.am.mk, Zpz_sc00192.1.g00400.1.sm.mk, Zpz_sc03041.1.g00050.1.am.mk, Zpz_sc00271.1.g00190.1.am.mk, Zpz_sc01073.1.g00130.1.sm.mk, Zpz_sc00375.1.g00140.1.sm.mk, Zpz_sc01031.1.g00010.1.sm.mkhc, Zpz_sc00149.1.g00020.1.am.mkhc, Zpz_sc00043.1.g00190.1.sm.mkhc, Zpz_sc01539.1.g00090.1.sm.mkhc, Zpz_sc02278.1.g00070.1.am.mk, Zpz_sc00764.1.g00200.1.am.mk, Zpz_sc01914.1.g00050.1.sm.mkhc, Zpz_sc03580.1.g00050.1.sm.mk, Zpz_sc00165.1.g00250.1.sm.mkhc, Zpz_sc01352.1.g00250.1.sm.mkhc, Zpz_sc02429.1.g00040.1.sm.mk, Zpz_sc01325.1.g00010.1.am.mk, Zpz_sc03854.1.g00020.1.sm.mkhc, Zpz_sc00090.1.g00680.1.am.mk, Zpz_sc00291.1.g00080.1.sm.mkhc, Zpz_sc00522.1.g00030.1.sm.mkhc, Zpz_sc02095.1.g00030.1.am.mk, Zpz_sc01952.1.g00110.1.am.mk,
Zpz_sc02364.1.g00080.1.am.mk, Zpz_sc00555.1.g00110.1.sm.mkhc, Zpz_sc00103.1.g00060.1.sm.mk, Zpz_sc01278.1.g00150.1.sm.mk, Zpz_sc03935.1.g00060.1.sm.mk, Zpz_sc03072.1.g00050.1.sm.mk, Zpz_sc01753.1.g00040.1.sm.mk, Zpz_sc01365.1.g00130.1.sm.mkhc, Zpz_sc00702.1.g00050.1.am.mkhc, Zpz_sc01003.1.g00140.1.sm.mkhc, Zpz_sc10599.1.g00010.1.am.mk, Zpz_sc00894.1.g00180.1.sm.mk, Zpz_sc01369.1.g00150.1.sm.mk, Zpz_sc00733.1.g00110.1.sm.mkhc, Zpz_sc00435.1.g00350.1.am.mkhc, Zpz_sc00022.1.g00620.1.sm.mk, Zpz_sc04202.1.g00040.1.am.mk, Zpz_sc00990.1.g00200.1.sm.mk, Zpz_sc03952.1.g00010.1.am.mk, Zpz_sc03041.1.g00060.1.sm.mkhc, Zpz_sc00316.1.g00010.1.am.mkhc, Zpz_sc00274.1.g00170.1.sm.mk, Zpz_sc00227.1.g00440.1.am.mk, Zpz_sc04650.1.g00040.1.am.mk, Zpz_sc01311.1.g00040.1.am.mk,
Zpz_sc00406.1.g00190.1.am.mkhc, Zpz_sc00327.1.g00010.1.am.mk, Zpz_sc02787.1.g00010.1.sm.mkhc, Zpz_sc02514.1.g00010.1.sm.mkhc, Zpz_sc00312.1.g00020.1.am.mk, Zpz_sc06525.1.g00010.1.am.mk, Zpz_sc01129.1.g00020.1.am.mk, Zpz_sc01894.1.g00180.1.am.mk, Zpz_sc00110.1.g00350.1.am.mk, Zpz_sc02329.1.g00020.1.am.mk, Zpz_sc03075.1.g00060.1.sm.mk, Zpz_sc01913.1.g00120.1.am.mk, Zpz_sc03376.1.g00030.1.sm.mkhc, Zpz_sc01029.1.g00040.1.sm.mk, Zpz_sc00857.1.g00230.1.am.mk, Zpz_sc00058.1.g00790.1.sm.mkhc, Zpz_sc00796.1.g00290.1.sm.mkhc, Zpz_sc00763.1.g00100.1.sm.mkhc, Zpz_sc02571.1.g00010.1.sm.mkhc, Zpz_sc02870.1.g00070.1.sm.mk, Zpz_sc00016.1.g01280.1.am.mkhc, Zpz_sc00465.1.g00050.1.am.mk, Zpz_sc01415.1.g00060.1.am.mk, Zpz_sc01134.1.g00220.1.sm.mk, Zpz_sc00491.1.g00110.1.am.mk,
Zpz_sc00145.1.g00410.1.am.mk, Zpz_sc00007.1.g00650.1.am.mk, Zpz_sc00269.1.g00250.1.am.mkhc, Zpz_sc02569.1.g00020.1.am.mk, Zpz_sc01740.1.g00010.1.am.mk, Zpz_sc00012.1.g00440.1.am.mkhc, Zpz_sc00055.1.g00330.1.sm.mkhc, Zpz_sc00712.1.g00240.1.sm.mk, Zpz_sc00897.1.g00090.1.sm.mkhc, Zpz_sc02518.1.g00040.1.sm.mk, Zpz_sc00661.1.g00100.1.sm.mk, Zpz_sc00195.1.g00150.1.sm.mkhc, Zpz_sc04656.1.g00030.1.sm.mk, Zpz_sc01422.1.g00190.1.sm.mkhc, Zpz_sc00238.1.g00370.1.sm.mkhc, Zpz_sc01350.1.g00040.1.am.mk, Zpz_sc01484.1.g00030.1.sm.mkhc, Zpz_sc00879.1.g00150.1.am.mk, Zpz_sc02409.1.g00070.1.sm.mk, Zpz_sc02556.1.g00090.1.am.mk, Zpz_sc00535.1.g00240.1.sm.mkhc, Zpz_sc00476.1.g00290.1.am.mk, Zpz_sc00628.1.g00320.1.am.mk, Zpz_sc00063.1.g00390.1.am.mk, Zpz_sc00998.1.g00280.1.am.mk,
Zpz_sc00051.1.g00220.1.am.mk, Zpz_sc00239.1.g00190.1.sm.mkhc, Zpz_sc00633.1.g00300.1.sm.mkhc, Zpz_sc00172.1.g00090.1.am.mk, Zpz_sc01581.1.g00210.1.sm.mk, Zpz_sc00719.1.g00040.1.sm.mk, Zpz_sc02307.1.g00150.1.sm.mk, Zpz_sc00896.1.g00210.1.am.mk, Zpz_sc00559.1.g00250.1.am.mk, Zpz_sc00838.1.g00150.1.sm.mk, Zpz_sc02132.1.g00020.1.am.mk, Zpz_sc01964.1.g00070.1.am.mk, Zpz_sc02370.1.g00020.1.es.mkhc, Zpz_sc03016.1.g00060.1.am.mk, Zpz_sc00403.1.g00100.1.sm.mk, Zpz_sc00123.1.g00050.1.sm.mk, Zpz_sc03067.1.g00100.1.sm.mk, Zpz_sc03714.1.g00020.1.am.mk, Zpz_sc00142.1.g00700.1.sm.mk, Zpz_sc05238.1.g00020.1.sm.mk, Zpz_sc01202.1.g00150.1.am.mk, Zpz_sc03882.1.g00020.1.am.mk, Zpz_sc01895.1.g00070.1.sm.mk, Zpz_sc01287.1.g00070.1.sm.mk, Zpz_sc00092.1.g00160.1.sm.mkhc,
Zpz_sc09687.1.g00010.1.am.mk, Zpz_sc00804.1.g00250.1.sm.mk, Zpz_sc00140.1.g00060.1.sm.mk, Zpz_sc02043.1.g00020.1.am.mk, Zpz_sc02205.1.g00040.1.sm.mk, Zpz_sc01051.1.g00180.1.am.mk, Zpz_sc00697.1.g00410.1.sm.mkhc, Zpz_sc00443.1.g00170.1.sm.mkhc, Zpz_sc00286.1.g00260.1.am.mk, Zpz_sc00391.1.g00300.1.sm.mkhc, Zpz_sc03025.1.g00040.1.am.mk, Zpz_sc01282.1.g00040.1.am.mk, Zpz_sc01550.1.g00120.1.sm.mkhc, Zpz_sc00255.1.g00070.1.sm.mk, Zpz_sc04392.1.g00010.1.am.mk, Zpz_sc00740.1.g00320.1.sm.mkhc, Zpz_sc00268.1.g00420.1.sm.mkhc, Zpz_sc01363.1.g00010.1.sm.mk, Zpz_sc00327.1.g00090.1.sm.mkhc, Zpz_sc00506.1.g00110.1.am.mk, Zpz_sc01212.1.g00090.1.am.mk, Zpz_sc00557.1.g00080.1.sm.mkhc, Zpz_sc00506.1.g00170.1.am.mk, Zpz_sc01233.1.g00010.1.sm.mkhc, Zpz_sc00295.1.g00140.1.am.mk,
Zpz_sc01578.1.g00180.1.sm.mk, Zpz_sc01638.1.g00090.1.am.mk, Zpz_sc01619.1.g00130.1.sm.mkhc, Zpz_sc00227.1.g00400.1.sm.mkhc, Zpz_sc00547.1.g00190.1.sm.mk, Zpz_sc02875.1.g00010.1.am.mk, Zpz_sc00132.1.g00100.1.am.mk, Zpz_sc03706.1.g00020.1.sm.mk, Zpz_sc02894.1.g00040.1.sm.mkhc, Zpz_sc01088.1.g00170.1.am.mk, Zpz_sc00793.1.g00200.1.sm.mk, Zpz_sc01174.1.g00030.1.sm.mkhc, Zpz_sc00410.1.g00090.1.am.mk, Zpz_sc00499.1.g00150.1.sm.mk, Zpz_sc00059.1.g00200.1.am.mk, Zpz_sc00050.1.g00370.1.sm.mkhc, Zpz_sc02656.1.g00090.1.am.mk, Zpz_sc00569.1.g00250.1.sm.mk, Zpz_sc02232.1.g00080.1.am.mk, Zpz_sc01988.1.g00090.1.am.mk, Zpz_sc00870.1.g00120.1.am.mk, Zpz_sc00312.1.g00380.1.am.mk, Zpz_sc04050.1.g00040.1.am.mk, Zpz_sc00282.1.g00020.1.sm.mk, Zpz_sc01198.1.g00220.1.sm.mk,
Zpz_sc01120.1.g00160.1.sm.mk, Zpz_sc01134.1.g00130.1.am.mkhc, Zpz_sc01324.1.g00010.1.am.mk, Zpz_sc00800.1.g00180.1.am.mkhc, Zpz_sc01553.1.g00060.1.sm.mk, Zpz_sc02181.1.g00110.1.sm.mkhc, Zpz_sc01134.1.g00150.1.am.mk, Zpz_sc00822.1.g00030.1.sm.mkhc, Zpz_sc00974.1.g00090.1.am.mk, Zpz_sc02735.1.g00100.1.sm.mk, Zpz_sc00501.1.g00160.1.am.mkhc, Zpz_sc03634.1.g00020.1.sm.mk, Zpz_sc00655.1.g00200.1.sm.mk, Zpz_sc03458.1.g00010.1.am.mk, Zpz_sc00086.1.g00080.1.sm.mk, Zpz_sc03704.1.g00010.1.am.mkhc, Zpz_sc05943.1.g00010.1.am.mk, Zpz_sc04505.1.g00020.1.am.mk, Zpz_sc01409.1.g00020.1.am.mkhc, Zpz_sc01742.1.g00010.1.am.mk, Zpz_sc02681.1.g00100.1.am.mk, Zpz_sc01225.1.g00150.1.am.mk, Zpz_sc01126.1.g00180.1.sm.mk, Zpz_sc03275.1.g00030.1.am.mk, Zpz_sc01761.1.g00050.1.sm.mkhc,
Zpz_sc04118.1.g00040.1.am.mk, Zpz_sc00002.1.g01330.1.sm.mkhc, Zpz_sc00586.1.g00350.1.sm.mkhc, Zpz_sc01637.1.g00070.1.sm.mkhc, Zpz_sc01030.1.g00040.1.es.mkhc, Zpz_sc00071.1.g00020.1.sm.mk, Zpz_sc00761.1.g00220.1.am.mk, Zpz_sc00115.1.g00200.1.am.mk, Zpz_sc01854.1.g00060.1.am.mk, Zpz_sc03895.1.g00010.1.sm.mkhc, Zpz_sc02141.1.g00080.1.sm.mkhc, Zpz_sc00727.1.g00180.1.sm.mkhc, Zpz_sc01532.1.g00080.1.am.mk, Zpz_sc02679.1.g00100.1.sm.mk, Zpz_sc02077.1.g00090.1.am.mk, Zpz_sc02340.1.g00080.1.am.mkhc, Zpz_sc06200.1.g00020.1.sm.mkhc, Zpz_sc01306.1.g00080.1.sm.mkhc, Zpz_sc00265.1.g00130.1.sm.mk, Zpz_sc00284.1.g00150.1.am.mk, Zpz_sc00596.1.g00210.1.sm.mk, Zpz_sc01373.1.g00240.1.am.mk, Zpz_sc00372.1.g00350.1.sm.mk, Zpz_sc00181.1.g00260.1.sm.mk, Zpz_sc00761.1.g00240.1.sm.mk,
Zpz_sc01978.1.g00010.1.am.mk, Zpz_sc02988.1.g00030.1.am.mk, Zpz_sc00358.1.g00250.1.sm.mkhc, Zpz_sc05638.1.g00010.1.am.mk, Zpz_sc00311.1.g00280.1.am.mk, Zpz_sc01148.1.g00150.1.sm.mkhc, Zpz_sc00193.1.g00080.1.am.mk, Zpz_sc04921.1.g00040.1.sm.mk, Zpz_sc01660.1.g00160.1.am.mkhc, Zpz_sc00721.1.g00280.1.sm.mkhc, Zpz_sc00278.1.g00270.1.sm.mkhc, Zpz_sc00062.1.g00520.1.sm.mkhc, Zpz_sc00767.1.g00030.1.sm.mk, Zpz_sc00294.1.g00470.1.am.mk, Zpz_sc00492.1.g00130.1.sm.mk, Zpz_sc00081.1.g00040.1.am.mk, Zpz_sc01154.1.g00130.1.am.mk, Zpz_sc01818.1.g00100.1.sm.mkhc, Zpz_sc00368.1.g00200.1.am.mk, Zpz_sc01211.1.g00240.1.sm.mk, Zpz_sc00836.1.g00050.1.am.mk, Zpz_sc00351.1.g00040.1.sm.mkhc, Zpz_sc01106.1.g00080.1.sm.mk, Zpz_sc02404.1.g00010.1.am.mk, Zpz_sc00459.1.g00010.1.am.mk,
Zpz_sc00245.1.g00040.1.sm.mkhc, Zpz_sc04623.1.g00020.1.am.mk, Zpz_sc00033.1.g00530.1.sm.mkhc, Zpz_sc01291.1.g00150.1.am.mk, Zpz_sc00950.1.g00090.1.sm.mk, Zpz_sc01202.1.g00200.1.sm.mk, Zpz_sc00823.1.g00140.1.sm.mk, Zpz_sc00322.1.g00460.1.am.mkhc, Zpz_sc04497.1.g00010.1.sm.mkhc, Zpz_sc02207.1.g00050.1.sm.mkhc, Zpz_sc00124.1.g00700.1.es.mkhc, Zpz_sc01855.1.g00070.1.am.mk, Zpz_sc01389.1.g00060.1.sm.mk, Zpz_sc02257.1.g00010.1.am.mk, Zpz_sc00381.1.g00170.1.sm.mk, Zpz_sc01195.1.g00030.1.am.mk, Zpz_sc01552.1.g00180.1.am.mk, Zpz_sc01746.1.g00050.1.am.mk, Zpz_sc00013.1.g00390.1.sm.mkhc, Zpz_sc00946.1.g00150.1.sm.mk, Zpz_sc00208.1.g00370.1.am.mk, Zpz_sc00020.1.g00980.1.am.mk, Zpz_sc00003.1.g00900.1.sm.mkhc, Zpz_sc01221.1.g00190.1.am.mk, Zpz_sc00843.1.g00300.1.am.mk,
Zpz_sc00221.1.g00050.1.sm.mk, Zpz_sc09135.1.g00010.1.am.mk, Zpz_sc01034.1.g00080.1.am.mk, Zpz_sc00036.1.g00520.1.am.mk, Zpz_sc00091.1.g00340.1.am.mkhc, Zpz_sc09370.1.g00010.1.am.mk, Zpz_sc01112.1.g00110.1.sm.mkhc, Zpz_sc02770.1.g00070.1.sm.mkhc, Zpz_sc02558.1.g00050.1.sm.mkhc, Zpz_sc03344.1.g00030.1.sm.mk, Zpz_sc00168.1.g00340.1.sm.mkhc, Zpz_sc00116.1.g00030.1.am.mk, Zpz_sc00035.1.g00410.1.am.mkhc, Zpz_sc01689.1.g00080.1.am.mk, Zpz_sc06425.1.g00010.1.am.mk, Zpz_sc02660.1.g00010.1.am.mk, Zpz_sc02900.1.g00050.1.sm.mk, Zpz_sc00940.1.g00080.1.sm.mkhc, Zpz_sc00069.1.g00080.1.es.mkhc, Zpz_sc00444.1.g00320.1.am.mk, Zpz_sc00630.1.g00080.1.sm.mkhc, Zpz_sc01781.1.g00040.1.am.mk, Zpz_sc00653.1.g00120.1.sm.mkhc, Zpz_sc00804.1.g00230.1.sm.mkhc, Zpz_sc00443.1.g00410.1.am.mk,
Zpz_sc01058.1.g00040.1.sm.mk, Zpz_sc00954.1.g00210.1.sm.mk, Zpz_sc01226.1.g00020.1.am.mk, Zpz_sc01044.1.g00050.1.am.mk, Zpz_sc03837.1.g00040.1.am.mkhc, Zpz_sc00243.1.g00020.1.sm.mkhc, Zpz_sc05683.1.g00020.1.am.mk, Zpz_sc01712.1.g00040.1.am.mk, Zpz_sc00809.1.g00030.1.sm.mk, Zpz_sc02812.1.g00090.1.am.mk, Zpz_sc03382.1.g00010.1.am.mk, Zpz_sc06095.1.g00010.1.am.mk, Zpz_sc00592.1.g00010.1.am.mk, Zpz_sc00178.1.g00010.1.am.mk, Zpz_sc01511.1.g00070.1.sm.mk, Zpz_sc00028.1.g00340.1.sm.mk, Zpz_sc00784.1.g00110.1.am.mk, Zpz_sc04494.1.g00010.1.sm.mkhc, Zpz_sc01196.1.g00270.1.am.mk, Zpz_sc01866.1.g00010.1.sm.mkhc, Zpz_sc00576.1.g00300.1.sm.mkhc, Zpz_sc01572.1.g00110.1.sm.mk, Zpz_sc01913.1.g00080.1.sm.mk, Zpz_sc00168.1.g00220.1.am.mk, Zpz_sc03583.1.g00050.1.am.mk,
Zpz_sc01694.1.g00210.1.am.mk, Zpz_sc01399.1.g00040.1.sm.mkhc, Zpz_sc01748.1.g00050.1.sm.mkhc, Zpz_sc01603.1.g00030.1.am.mk, Zpz_sc01012.1.g00040.1.sm.mkhc, Zpz_sc00124.1.g00750.1.am.mkhc, Zpz_sc00024.1.g00560.1.sm.mkhc, Zpz_sc02557.1.g00100.1.sm.mkhc, Zpz_sc00004.1.g00820.1.sm.mk, Zpz_sc00191.1.g00070.1.es.mkhc, Zpz_sc02588.1.g00040.1.sm.mk, Zpz_sc03365.1.g00060.1.am.mk, Zpz_sc00032.1.g00790.1.am.mkhc, Zpz_sc03462.1.g00030.1.am.mk, Zpz_sc01496.1.g00120.1.am.mk, Zpz_sc00114.1.g00140.1.am.mk, Zpz_sc01070.1.g00150.1.sm.mkhc, Zpz_sc00058.1.g00700.1.sm.mkhc, Zpz_sc05847.1.g00010.1.sm.mkhc, Zpz_sc02953.1.g00020.1.es.mkhc, Zpz_sc02563.1.g00010.1.sm.mk, Zpz_sc00268.1.g00300.1.am.mk, Zpz_sc01238.1.g00140.1.sm.mkhc, Zpz_sc01719.1.g00080.1.sm.mkhc, Zpz_sc00330.1.g00030.1.sm.mk,
Zpz_sc00384.1.g00030.1.am.mk, Zpz_sc02922.1.g00050.1.am.mk, Zpz_sc00008.1.g01080.1.sm.mk, Zpz_sc00885.1.g00140.1.am.mk, Zpz_sc05379.1.g00030.1.am.mk, Zpz_sc02646.1.g00030.1.am.mk, Zpz_sc01048.1.g00060.1.am.mk, Zpz_sc00035.1.g00730.1.sm.mk, Zpz_sc01753.1.g00020.1.sm.mk, Zpz_sc03950.1.g00020.1.sm.mkhc, Zpz_sc00412.1.g00130.1.am.mk, Zpz_sc03167.1.g00010.1.am.mk, Zpz_sc02156.1.g00160.1.sm.mk, Zpz_sc07867.1.g00010.1.sm.mk, Zpz_sc01271.1.g00070.1.sm.mkhc, Zpz_sc00686.1.g00250.1.sm.mk, Zpz_sc00596.1.g00330.1.sm.mkhc, Zpz_sc03643.1.g00050.1.am.mk, Zpz_sc00035.1.g00400.1.am.mk, Zpz_sc03191.1.g00010.1.sm.mkhc, Zpz_sc03579.1.g00010.1.am.mk, Zpz_sc00040.1.g00160.1.sm.mkhc, Zpz_sc01179.1.g00210.1.am.mk, Zpz_sc02782.1.g00010.1.am.mk, Zpz_sc00241.1.g00320.1.sm.mk,
Zpz_sc01065.1.g00060.1.am.mk, Zpz_sc02305.1.g00010.1.am.mkhc, Zpz_sc00242.1.g00300.1.sm.mk, Zpz_sc01795.1.g00130.1.am.mk, Zpz_sc06861.1.g00010.1.sm.mk, Zpz_sc00097.1.g00050.1.sm.mkhc, Zpz_sc04635.1.g00040.1.sm.mkhc, Zpz_sc00998.1.g00070.1.am.mk, Zpz_sc01005.1.g00080.1.sm.mkhc, Zpz_sc01920.1.g00060.1.am.mk, Zpz_sc01184.1.g00080.1.am.mk, Zpz_sc03038.1.g00040.1.am.mk, Zpz_sc00168.1.g00120.1.sm.mk, Zpz_sc01546.1.g00100.1.am.mkhc, Zpz_sc00350.1.g00140.1.sm.mkhc, Zpz_sc04834.1.g00030.1.sm.mkhc, Zpz_sc00045.1.g00030.1.sm.mkhc, Zpz_sc03994.1.g00010.1.sm.mk, Zpz_sc02593.1.g00120.1.am.mk, Zpz_sc02471.1.g00050.1.sm.mk, Zpz_sc00119.1.g00620.1.am.mk, Zpz_sc00235.1.g00130.1.am.mk, Zpz_sc03112.1.g00090.1.am.mk, Zpz_sc06213.1.g00020.1.am.mk, Zpz_sc00426.1.g00140.1.sm.mk,
Zpz_sc00309.1.g00440.1.sm.mk, Zpz_sc03937.1.g00020.1.am.mkhc, Zpz_sc00167.1.g00080.1.sm.mkhc, Zpz_sc02003.1.g00160.1.sm.mk, Zpz_sc00334.1.g00310.1.am.mk, Zpz_sc00614.1.g00040.1.sm.mkhc, Zpz_sc01029.1.g00030.1.sm.mkhc, Zpz_sc01633.1.g00010.1.am.mk, Zpz_sc00232.1.g00070.1.am.mkhc, Zpz_sc02133.1.g00150.1.am.mk, Zpz_sc02132.1.g00040.1.sm.mk, Zpz_sc00715.1.g00110.1.sm.mk, Zpz_sc00358.1.g00350.1.am.mkhc, Zpz_sc00285.1.g00270.1.am.mk, Zpz_sc02021.1.g00090.1.sm.mkhc, Zpz_sc00001.1.g02070.1.sm.mkhc, Zpz_sc01223.1.g00140.1.sm.mk, Zpz_sc00209.1.g00310.1.sm.mkhc, Zpz_sc01633.1.g00060.1.am.mk, Zpz_sc00244.1.g00360.1.sm.mkhc, Zpz_sc00903.1.g00110.1.am.mk, Zpz_sc00859.1.g00120.1.am.mk, Zpz_sc03431.1.g00030.1.sm.mkhc, Zpz_sc02069.1.g00130.1.am.mkhc, Zpz_sc00874.1.g00090.1.am.mkhc,
Zpz_sc00479.1.g00050.1.am.mk, Zpz_sc00778.1.g00260.1.am.mk, Zpz_sc03009.1.g00050.1.am.mk, Zpz_sc01809.1.g00020.1.sm.mk, Zpz_sc00389.1.g00110.1.am.mkhc, Zpz_sc05922.1.g00010.1.am.mk, Zpz_sc02125.1.g00030.1.am.mkhc, Zpz_sc00236.1.g00390.1.sm.mkhc, Zpz_sc00522.1.g00360.1.sm.mkhc, Zpz_sc01827.1.g00090.1.sm.mkhc, Zpz_sc02452.1.g00040.1.sm.mkhc, Zpz_sc00345.1.g00240.1.sm.mk, Zpz_sc00916.1.g00210.1.sm.mkhc, Zpz_sc02246.1.g00060.1.sm.mk, Zpz_sc00092.1.g00050.1.sm.mk, Zpz_sc00483.1.g00160.1.sm.mk, Zpz_sc03741.1.g00040.1.am.mk, Zpz_sc01419.1.g00160.1.sm.mkhc, Zpz_sc01115.1.g00240.1.am.mk, Zpz_sc00485.1.g00270.1.sm.mkhc, Zpz_sc01526.1.g00190.1.am.mk, Zpz_sc01689.1.g00130.1.am.mk, Zpz_sc00315.1.g00010.1.sm.mkhc, Zpz_sc01896.1.g00030.1.sm.mk, Zpz_sc01052.1.g00040.1.am.mkhc,
Zpz_sc00023.1.g00340.1.es.mkhc, Zpz_sc00189.1.g00240.1.sm.mkhc, Zpz_sc02540.1.g00040.1.am.mk, Zpz_sc04610.1.g00020.1.am.mk, Zpz_sc01431.1.g00130.1.sm.mkhc, Zpz_sc01124.1.g00030.1.am.mkhc, Zpz_sc04370.1.g00020.1.sm.mk, Zpz_sc00659.1.g00220.1.sm.mk, Zpz_sc02547.1.g00090.1.sm.mkhc, Zpz_sc00595.1.g00030.1.sm.mkhc, Zpz_sc02537.1.g00120.1.sm.mkhc, Zpz_sc00220.1.g00140.1.sm.mkhc, Zpz_sc00015.1.g00430.1.am.mkhc, Zpz_sc01178.1.g00100.1.am.mk, Zpz_sc00107.1.g00230.1.am.mk, Zpz_sc00001.1.g03370.1.am.mk, Zpz_sc02808.1.g00030.1.sm.mkhc, Zpz_sc00333.1.g00120.1.sm.mk, Zpz_sc04454.1.g00020.1.sm.mkhc, Zpz_sc01227.1.g00080.1.am.mk, Zpz_sc00132.1.g00630.1.am.mk, Zpz_sc00001.1.g00080.1.am.mk, Zpz_sc00464.1.g00150.1.am.mk, Zpz_sc01718.1.g00070.1.sm.mk, Zpz_sc01522.1.g00140.1.am.mk,
Zpz_sc02037.1.g00010.1.sm.mk, Zpz_sc02690.1.g00030.1.am.mk, Zpz_sc00069.1.g00740.1.am.mk, Zpz_sc00366.1.g00380.1.sm.mkhc, Zpz_sc01492.1.g00010.1.am.mkhc, Zpz_sc01789.1.g00020.1.am.mk, Zpz_sc00341.1.g00440.1.sm.mk, Zpz_sc00279.1.g00240.1.sm.mkhc, Zpz_sc01301.1.g00080.1.sm.mk, Zpz_sc01284.1.g00030.1.am.mkhc, Zpz_sc04569.1.g00020.1.am.mk, Zpz_sc00171.1.g00310.1.sm.mkhc, Zpz_sc00980.1.g00140.1.sm.mkhc, Zpz_sc00569.1.g00040.1.sm.mkhc, Zpz_sc00200.1.g00030.1.sm.mkhc, Zpz_sc01056.1.g00030.1.am.mkhc, Zpz_sc01257.1.g00190.1.am.mk, Zpz_sc03308.1.g00020.1.am.mk, Zpz_sc00146.1.g00510.1.am.mkhc, Zpz_sc01047.1.g00110.1.am.mk, Zpz_sc00120.1.g00560.1.sm.mkhc, Zpz_sc00113.1.g00070.1.am.mk, Zpz_sc00567.1.g00120.1.sm.mk, Zpz_sc01832.1.g00020.1.am.mk, Zpz_sc02091.1.g00010.1.sm.mkhc,
Zpz_sc01289.1.g00180.1.sm.mk, Zpz_sc02084.1.g00040.1.sm.mkhc, Zpz_sc01326.1.g00030.1.am.mk, Zpz_sc00661.1.g00030.1.sm.mkhc, Zpz_sc00168.1.g00670.1.sm.mk, Zpz_sc00633.1.g00230.1.sm.mk, Zpz_sc00050.1.g00810.1.am.mk, Zpz_sc00686.1.g00230.1.sm.mk, Zpz_sc00488.1.g00030.1.sm.mkhc, Zpz_sc04905.1.g00050.1.am.mk, Zpz_sc03545.1.g00050.1.am.mk, Zpz_sc00003.1.g00060.1.am.mk, Zpz_sc00244.1.g00070.1.sm.mk, Zpz_sc01266.1.g00130.1.sm.mkhc, Zpz_sc00638.1.g00050.1.sm.mk, Zpz_sc00106.1.g00080.1.sm.mkhc, Zpz_sc03787.1.g00020.1.sm.mk, Zpz_sc00297.1.g00060.1.sm.mk, Zpz_sc00563.1.g00170.1.am.mk, Zpz_sc00276.1.g00220.1.am.mk, Zpz_sc02274.1.g00050.1.am.mk, Zpz_sc00793.1.g00080.1.sm.mkhc, Zpz_sc01493.1.g00030.1.sm.mk, Zpz_sc03867.1.g00030.1.sm.mkhc, Zpz_sc00281.1.g00560.1.am.mk,
Zpz_sc01745.1.g00050.1.am.mk, Zpz_sc01027.1.g00130.1.sm.mkhc, Zpz_sc00033.1.g00060.1.am.mk, Zpz_sc00165.1.g00020.1.sm.mkhc, Zpz_sc00251.1.g00150.1.am.mk, Zpz_sc00177.1.g00190.1.am.mk, Zpz_sc00680.1.g00140.1.am.mk, Zpz_sc00008.1.g00540.1.sm.mkhc, Zpz_sc00145.1.g00550.1.am.mk, Zpz_sc01308.1.g00020.1.sm.mkhc, Zpz_sc00563.1.g00270.1.am.mk, Zpz_sc05218.1.g00010.1.sm.mkhc, Zpz_sc02204.1.g00120.1.sm.mkhc, Zpz_sc00330.1.g00210.1.sm.mk, Zpz_sc00472.1.g00180.1.sm.mkhc, Zpz_sc00680.1.g00090.1.sm.mkhc, Zpz_sc00459.1.g00160.1.sm.mkhc, Zpz_sc00160.1.g00130.1.sm.mkhc, Zpz_sc00595.1.g00320.1.am.mk, Zpz_sc01187.1.g00080.1.sm.mk, Zpz_sc00521.1.g00250.1.am.mk, Zpz_sc00374.1.g00120.1.am.mk, Zpz_sc00110.1.g00440.1.sm.mkhc, Zpz_sc00202.1.g00130.1.am.mk, Zpz_sc00033.1.g00840.1.sm.mkhc,
Zpz_sc00992.1.g00190.1.sm.mk, Zpz_sc00812.1.g00250.1.am.mk, Zpz_sc01103.1.g00250.1.sm.mk, Zpz_sc02353.1.g00050.1.am.mk, Zpz_sc02127.1.g00140.1.sm.mk, Zpz_sc00239.1.g00250.1.sm.mkhc, Zpz_sc00970.1.g00120.1.sm.mk, Zpz_sc00124.1.g00060.1.am.mk, Zpz_sc00322.1.g00240.1.sm.mkhc, Zpz_sc02243.1.g00100.1.sm.mk, Zpz_sc00969.1.g00090.1.am.mk, Zpz_sc00744.1.g00020.1.sm.mkhc, Zpz_sc02657.1.g00040.1.sm.mk, Zpz_sc01662.1.g00010.1.am.mk, Zpz_sc00029.1.g00510.1.am.mk, Zpz_sc00463.1.g00090.1.am.mk, Zpz_sc00060.1.g00930.1.am.mkhc, Zpz_sc00004.1.g00070.1.am.mk, Zpz_sc00049.1.g00170.1.sm.mk, Zpz_sc00379.1.g00070.1.sm.mkhc, Zpz_sc00548.1.g00040.1.sm.mk, Zpz_sc00055.1.g00480.1.am.mk, Zpz_sc01942.1.g00020.1.sm.mk, Zpz_sc01250.1.g00190.1.am.mk, Zpz_sc00002.1.g01120.1.sm.mkhc,
Zpz_sc05838.1.g00020.1.sm.mk, Zpz_sc00380.1.g00080.1.sm.mk, Zpz_sc02206.1.g00070.1.sm.mkhc, Zpz_sc00768.1.g00020.1.sm.mkhc, Zpz_sc01712.1.g00030.1.sm.mk, Zpz_sc03966.1.g00040.1.am.mk, Zpz_sc01888.1.g00090.1.sm.mkhc, Zpz_sc00419.1.g00340.1.am.mk, Zpz_sc01425.1.g00050.1.sm.mkhc, Zpz_sc03191.1.g00050.1.sm.mkhc, Zpz_sc12076.1.g00010.1.am.mk, Zpz_sc03142.1.g00030.1.am.mk, Zpz_sc00418.1.g00200.1.am.mkhc, Zpz_sc00746.1.g00210.1.sm.mkhc, Zpz_sc00140.1.g00020.1.am.mk, Zpz_sc00060.1.g00600.1.sm.mkhc, Zpz_sc02453.1.g00070.1.sm.mkhc, Zpz_sc02761.1.g00010.1.am.mk, Zpz_sc00189.1.g00250.1.am.mk, Zpz_sc01463.1.g00030.1.sm.mk, Zpz_sc00286.1.g00360.1.sm.mkhc, Zpz_sc00131.1.g00200.1.sm.mk, Zpz_sc04601.1.g00010.1.sm.mkhc, Zpz_sc03727.1.g00010.1.sm.mkhc, Zpz_sc00981.1.g00070.1.sm.mkhc,
Zpz_sc00832.1.g00080.1.am.mk, Zpz_sc00556.1.g00250.1.sm.mk, Zpz_sc01902.1.g00070.1.sm.mk, Zpz_sc00020.1.g00850.1.sm.mkhc, Zpz_sc02611.1.g00110.1.am.mk, Zpz_sc00264.1.g00110.1.am.mk, Zpz_sc06235.1.g00020.1.sm.mkhc, Zpz_sc00031.1.g00130.1.am.mkhc, Zpz_sc00364.1.g00040.1.sm.mk, Zpz_sc02856.1.g00050.1.am.mk, Zpz_sc00007.1.g01610.1.am.mk, Zpz_sc00158.1.g00230.1.am.mk, Zpz_sc01727.1.g00180.1.sm.mk, Zpz_sc01156.1.g00160.1.sm.mk, Zpz_sc00291.1.g00240.1.sm.mkhc, Zpz_sc00274.1.g00110.1.am.mkhc, Zpz_sc00368.1.g00070.1.am.mk, Zpz_sc01463.1.g00180.1.sm.mkhc, Zpz_sc05214.1.g00040.1.am.mk, Zpz_sc00034.1.g00640.1.sm.mkhc, Zpz_sc00719.1.g00170.1.am.mk, Zpz_sc03038.1.g00030.1.am.mk, Zpz_sc00020.1.g00900.1.sm.mk, Zpz_sc00115.1.g00330.1.sm.mkhc, Zpz_sc00695.1.g00220.1.sm.mkhc,
Zpz_sc00169.1.g00370.1.am.mk, Zpz_sc02924.1.g00010.1.sm.mkhc, Zpz_sc02606.1.g00100.1.am.mkhc, Zpz_sc02978.1.g00060.1.sm.mk, Zpz_sc05689.1.g00010.1.am.mk, Zpz_sc00151.1.g00070.1.sm.mk, Zpz_sc00021.1.g00290.1.am.mk, Zpz_sc01619.1.g00160.1.sm.mkhc, Zpz_sc00564.1.g00070.1.sm.mk, Zpz_sc00146.1.g00450.1.am.mk, Zpz_sc00412.1.g00250.1.am.mkhc, Zpz_sc03365.1.g00080.1.am.mk, Zpz_sc00820.1.g00100.1.sm.mkhc, Zpz_sc00218.1.g00020.1.sm.mkhc, Zpz_sc00065.1.g00080.1.am.mk, Zpz_sc07705.1.g00010.1.am.mk, Zpz_sc00419.1.g00240.1.sm.mkhc, Zpz_sc06655.1.g00010.1.am.mk, Zpz_sc04600.1.g00020.1.am.mk, Zpz_sc00490.1.g00110.1.sm.mkhc, Zpz_sc09394.1.g00010.1.am.mk, Zpz_sc05000.1.g00010.1.am.mk, Zpz_sc02024.1.g00040.1.sm.mkhc, Zpz_sc01799.1.g00060.1.sm.mkhc, Zpz_sc00838.1.g00120.1.am.mk,
Zpz_sc01455.1.g00040.1.sm.mk, Zpz_sc02110.1.g00030.1.sm.mk, Zpz_sc01163.1.g00160.1.sm.mkhc, Zpz_sc01101.1.g00060.1.sm.mkhc, Zpz_sc01902.1.g00020.1.sm.mkhc, Zpz_sc03104.1.g00040.1.sm.mk, Zpz_sc00223.1.g00180.1.am.mk, Zpz_sc00097.1.g00290.1.sm.mkhc, Zpz_sc00998.1.g00290.1.sm.mkhc, Zpz_sc00107.1.g00220.1.am.mkhc, Zpz_sc04346.1.g00010.1.am.mk, Zpz_sc00709.1.g00230.1.sm.mk, Zpz_sc00029.1.g00640.1.am.mkhc, Zpz_sc00360.1.g00380.1.am.mk, Zpz_sc00535.1.g00230.1.sm.mk, Zpz_sc00259.1.g00020.1.am.mk, Zpz_sc00916.1.g00270.1.sm.mk, Zpz_sc03303.1.g00060.1.am.mk, Zpz_sc01864.1.g00110.1.am.mk, Zpz_sc00175.1.g00190.1.sm.mkhc, Zpz_sc01411.1.g00170.1.sm.mk, Zpz_sc00944.1.g00010.1.am.mk, Zpz_sc00158.1.g00110.1.am.mk, Zpz_sc00596.1.g00150.1.sm.mkhc, Zpz_sc01476.1.g00080.1.am.mk,
Zpz_sc00485.1.g00250.1.am.mk, Zpz_sc02632.1.g00070.1.sm.mkhc, Zpz_sc00446.1.g00090.1.sm.mkhc, Zpz_sc04374.1.g00050.1.am.mk, Zpz_sc00488.1.g00040.1.sm.mk, Zpz_sc00079.1.g00070.1.am.mk, Zpz_sc00174.1.g00440.1.sm.mkhc, Zpz_sc00016.1.g00370.1.sm.mk, Zpz_sc03968.1.g00030.1.am.mk, Zpz_sc00486.1.g00290.1.sm.mkhc, Zpz_sc01046.1.g00120.1.sm.mkhc, Zpz_sc01073.1.g00090.1.sm.mkhc, Zpz_sc00113.1.g00390.1.am.mk, Zpz_sc01001.1.g00030.1.sm.mkhc, Zpz_sc02018.1.g00030.1.am.mk, Zpz_sc01367.1.g00050.1.sm.mk, Zpz_sc02132.1.g00110.1.sm.mk, Zpz_sc00104.1.g00110.1.sm.mkhc, Zpz_sc00729.1.g00010.1.sm.mk, Zpz_sc00347.1.g00240.1.am.mkhc, Zpz_sc00677.1.g00040.1.sm.mk, Zpz_sc00253.1.g00280.1.am.mkhc, Zpz_sc02539.1.g00010.1.am.mk, Zpz_sc00084.1.g00360.1.sm.mk, Zpz_sc02774.1.g00010.1.am.mk,
Zpz_sc00044.1.g00160.1.am.mk, Zpz_sc01556.1.g00040.1.am.mk, Zpz_sc02119.1.g00060.1.am.mk, Zpz_sc01141.1.g00040.1.sm.mkhc, Zpz_sc00088.1.g00090.1.am.mk, Zpz_sc04086.1.g00020.1.sm.mkhc, Zpz_sc01272.1.g00100.1.sm.mkhc, Zpz_sc07775.1.g00010.1.am.mk, Zpz_sc00086.1.g00670.1.sm.mk, Zpz_sc03266.1.g00050.1.sm.mk, Zpz_sc00161.1.g00440.1.sm.mk, Zpz_sc00665.1.g00110.1.am.mk, Zpz_sc09172.1.g00010.1.am.mk, Zpz_sc00010.1.g00090.1.am.mk, Zpz_sc00337.1.g00220.1.sm.mkhc, Zpz_sc00457.1.g00030.1.sm.mkhc, Zpz_sc03075.1.g00030.1.am.mk, Zpz_sc00395.1.g00410.1.es.mkhc, Zpz_sc03789.1.g00030.1.sm.mkhc, Zpz_sc00803.1.g00170.1.am.mk, Zpz_sc02800.1.g00080.1.sm.mk, Zpz_sc04471.1.g00020.1.am.mk, Zpz_sc01871.1.g00120.1.sm.mkhc, Zpz_sc00004.1.g00320.1.am.mk, Zpz_sc02353.1.g00010.1.am.mk,
Zpz_sc00501.1.g00250.1.sm.mk, Zpz_sc02493.1.g00010.1.sm.mk, Zpz_sc07144.1.g00010.1.am.mk, Zpz_sc03818.1.g00040.1.sm.mkhc, Zpz_sc00006.1.g00310.1.am.mk, Zpz_sc01231.1.g00030.1.sm.mkhc, Zpz_sc01540.1.g00170.1.am.mk, Zpz_sc02256.1.g00080.1.sm.mk, Zpz_sc00417.1.g00030.1.am.mk, Zpz_sc00184.1.g00250.1.am.mk, Zpz_sc00563.1.g00110.1.am.mk, Zpz_sc00235.1.g00050.1.sm.mkhc, Zpz_sc01422.1.g00180.1.sm.mk, Zpz_sc00137.1.g00180.1.am.mk, Zpz_sc02430.1.g00020.1.sm.mkhc, Zpz_sc03236.1.g00010.1.sm.mk, Zpz_sc00774.1.g00040.1.am.mk, Zpz_sc00088.1.g00820.1.sm.mkhc, Zpz_sc00006.1.g00110.1.am.mk, Zpz_sc02110.1.g00010.1.am.mk, Zpz_sc00124.1.g00720.1.sm.mkhc, Zpz_sc00633.1.g00350.1.am.mk, Zpz_sc00282.1.g00180.1.sm.mkhc, Zpz_sc00363.1.g00410.1.sm.mk, Zpz_sc02577.1.g00070.1.sm.mkhc,
Zpz_sc02007.1.g00040.1.sm.mkhc, Zpz_sc00339.1.g00220.1.sm.mkhc, Zpz_sc04639.1.g00020.1.sm.mk, Zpz_sc00181.1.g00440.1.am.mk, Zpz_sc00281.1.g00140.1.am.mk, Zpz_sc00015.1.g00620.1.sm.mkhc, Zpz_sc00341.1.g00070.1.sm.mkhc, Zpz_sc00278.1.g00390.1.sm.mkhc, Zpz_sc05076.1.g00020.1.sm.mk, Zpz_sc00371.1.g00040.1.am.mkhc, Zpz_sc00351.1.g00320.1.sm.mk, Zpz_sc03117.1.g00030.1.sm.mkhc, Zpz_sc01845.1.g00060.1.sm.mkhc, Zpz_sc02073.1.g00060.1.sm.mkhc, Zpz_sc00841.1.g00100.1.sm.mkhc, Zpz_sc01331.1.g00200.1.sm.mkhc, Zpz_sc02588.1.g00020.1.sm.mkhc, Zpz_sc00069.1.g00060.1.am.mk, Zpz_sc02936.1.g00060.1.am.mk, Zpz_sc00121.1.g00530.1.am.mkhc, Zpz_sc04667.1.g00040.1.sm.mk, Zpz_sc01282.1.g00140.1.sm.mkhc, Zpz_sc00532.1.g00040.1.am.mk, Zpz_sc00746.1.g00200.1.sm.mk, Zpz_sc00026.1.g00240.1.sm.mk
